Glutathione metabolism in Pseudidiomarina halophila

Class: Sulfur metabolism. Proteins placed by automatic annotation (unreviewed entries).

Member: glutathione gamma-glutamate hydrolase (EC 3.4.19.13); gamma-glutamyltransferase (EC 2.3.2.2). Genes: ggt (CWI69_00770, A0A432XZ56), ggt (CWI69_03805, A0A432Y0S5)
  an S-substituted glutathione + H2O = an S-substituted L-cysteinylglycine + L-glutamate [RHEA:59468]
  an N-terminal (5-L-glutamyl)-[peptide] + an alpha-amino acid = 5-L-glutamyl amino acid + an N-terminal L-alpha-aminoacyl-[peptide] [RHEA:23904]
  glutathione + H2O = L-cysteinylglycine + L-glutamate [RHEA:28807]
